Pathway: Arabinogalactan biosynthesis - Mycobacterium - Thermobifida fusca
KEGG pathway tfu00572
Organism: Thermobifida fusca (Prokaryotes > Bacteria > Actinomycetota > Thermobifida)
Genes are placed on KEGG's reference pathway by orthology. The organism may not use every step.
Class: Metabolism > Glycan biosynthesis and metabolism

Reactions
  Decaprenol phosphate + UDP-N-acetyl-D-glucosamine => GlcNAc-pyrophosphoryldecaprenol. UDP-N-acetyl-D-glucosamine + Decaprenol phosphate <=> UMP + GlcNAc-pyrophosphoryldecaprenol (R12075, EC 2.7.8.35). Catalysed by UDP-GlcNAc:undecaprenyl-phosphate/decaprenyl-phosphate GlcNAc-1-phosphate transferase: Tfu_2416.

Other genes on the map
  Tfu_2467: conserved hypothetical protein [K16648; EC 2.4.2.-]
